A KEGG organism pathway
Organism: Zhongshania aliphaticivorans (Prokaryotes > Bacteria > other Gammaproteobacteria > Zhongshania)
The steps and any description are KEGG's general ones. This genome's genes are matched to them by orthology.
Only part of this genome's gene assignments is listed here.

Genes
  AZF00_10040: peptidylprolyl isomerase [K03767; EC 5.2.1.8]

The pathway described above: Viral life cycle - HIV-1 - Zhongshania aliphaticivorans
KEGG pathway zal03250
Class: Genetic Information Processing > Information processing in viruses
